Regulon: maker-scaffold01116-augustus-gene-0.34 targets (part 3 of 3)
Species: Castanea mollissima
Database: PlantRegMap

Genes with the motif in their promoter, continued:
maker-scaffold01314-snap-gene-0.32, maker-scaffold01320-snap-gene-0.43, maker-scaffold01328-augustus-gene-0.22, maker-scaffold01330-snap-gene-0.36, maker-scaffold01334-augustus-gene-0.32, maker-scaffold01341-snap-gene-0.45, maker-scaffold01346-snap-gene-0.33, maker-scaffold01352-augustus-gene-0.30, maker-scaffold01368-snap-gene-0.31, maker-scaffold01371-snap-gene-0.37, maker-scaffold01377-augustus-gene-0.27, maker-scaffold01379-snap-gene-0.48, maker-scaffold01394-augustus-gene-0.30, maker-scaffold01409-snap-gene-0.42, maker-scaffold01414-snap-gene-0.33, maker-scaffold01418-augustus-gene-0.31, maker-scaffold01430-augustus-gene-0.39, maker-scaffold01430-augustus-gene-0.42, maker-scaffold01436-snap-gene-0.33, maker-scaffold01441-augustus-gene-0.28, maker-scaffold01442-augustus-gene-0.25, maker-scaffold01464-snap-gene-0.38, maker-scaffold01471-snap-gene-0.19, maker-scaffold01480-augustus-gene-0.30, maker-scaffold01482-snap-gene-0.27,
maker-scaffold01489-augustus-gene-0.26, maker-scaffold01496-snap-gene-0.33, maker-scaffold01505-augustus-gene-0.20, maker-scaffold01547-snap-gene-0.30, maker-scaffold01555-augustus-gene-0.24, maker-scaffold01590-augustus-gene-0.40, maker-scaffold01590-snap-gene-0.46, maker-scaffold01600-augustus-gene-0.31, maker-scaffold01609-snap-gene-0.41, maker-scaffold01613-snap-gene-0.43, maker-scaffold01615-snap-gene-0.44, maker-scaffold01621-snap-gene-0.49, maker-scaffold01628-augustus-gene-0.24, maker-scaffold01633-snap-gene-0.23, maker-scaffold01641-augustus-gene-0.28, maker-scaffold01642-snap-gene-0.39, maker-scaffold01645-augustus-gene-0.32, maker-scaffold01654-snap-gene-0.30, maker-scaffold01656-augustus-gene-0.27, maker-scaffold01658-snap-gene-0.30, maker-scaffold01670-augustus-gene-0.29, maker-scaffold01674-augustus-gene-0.30, maker-scaffold01680-snap-gene-0.33, maker-scaffold01683-augustus-gene-0.30, maker-scaffold01684-augustus-gene-0.31,
maker-scaffold01685-snap-gene-0.41, maker-scaffold01692-snap-gene-0.26, maker-scaffold01702-augustus-gene-0.38, maker-scaffold01702-augustus-gene-0.39, maker-scaffold01728-augustus-gene-0.23, maker-scaffold01731-snap-gene-0.29, maker-scaffold01737-augustus-gene-0.25, maker-scaffold01741-snap-gene-0.22, maker-scaffold01754-augustus-gene-0.25, maker-scaffold01756-augustus-gene-0.22, maker-scaffold01767-augustus-gene-0.29, maker-scaffold01767-snap-gene-0.30, maker-scaffold01768-snap-gene-0.40, maker-scaffold01777-snap-gene-0.36, maker-scaffold01794-snap-gene-0.42, maker-scaffold01801-snap-gene-0.23, maker-scaffold01810-augustus-gene-0.23, maker-scaffold01828-snap-gene-0.29, maker-scaffold01829-augustus-gene-0.23, maker-scaffold01858-snap-gene-0.34, maker-scaffold01868-augustus-gene-0.14, maker-scaffold01903-snap-gene-0.26, maker-scaffold01917-snap-gene-0.27, maker-scaffold01919-snap-gene-0.23, maker-scaffold01930-augustus-gene-0.26,
maker-scaffold01953-snap-gene-0.34, maker-scaffold01963-snap-gene-0.31, maker-scaffold01970-snap-gene-0.42, maker-scaffold01978-snap-gene-0.27, maker-scaffold01979-snap-gene-0.17, maker-scaffold02001-augustus-gene-0.16, maker-scaffold02015-augustus-gene-0.26, maker-scaffold02031-augustus-gene-0.24, maker-scaffold02041-augustus-gene-0.34, maker-scaffold02041-snap-gene-0.39, maker-scaffold02042-augustus-gene-0.21, maker-scaffold02070-snap-gene-0.33, maker-scaffold02075-snap-gene-0.25, maker-scaffold02077-augustus-gene-0.42, maker-scaffold02081-augustus-gene-0.35, maker-scaffold02089-snap-gene-0.45, maker-scaffold02097-snap-gene-0.31, maker-scaffold02119-snap-gene-0.34, maker-scaffold02125-snap-gene-0.34, maker-scaffold02170-snap-gene-0.26, maker-scaffold02180-augustus-gene-0.15, maker-scaffold02196-augustus-gene-0.25, maker-scaffold02204-augustus-gene-0.32, maker-scaffold02204-snap-gene-0.37, maker-scaffold02210-snap-gene-0.28,
maker-scaffold02213-snap-gene-0.36, maker-scaffold02216-augustus-gene-0.18, maker-scaffold02248-augustus-gene-0.35, maker-scaffold02250-snap-gene-0.24, maker-scaffold02264-snap-gene-0.32, maker-scaffold02302-snap-gene-0.33, maker-scaffold02316-augustus-gene-0.28, maker-scaffold02322-augustus-gene-0.45, maker-scaffold02333-snap-gene-0.19, maker-scaffold02346-augustus-gene-0.18, maker-scaffold02346-augustus-gene-0.20, maker-scaffold02353-augustus-gene-0.31, maker-scaffold02374-augustus-gene-0.19, maker-scaffold02374-augustus-gene-0.21, maker-scaffold02381-snap-gene-0.27, maker-scaffold02392-snap-gene-0.25, maker-scaffold02392-snap-gene-0.27, maker-scaffold02393-snap-gene-0.27, maker-scaffold02397-snap-gene-0.31, maker-scaffold02411-augustus-gene-0.12, maker-scaffold02425-snap-gene-0.25, maker-scaffold02427-snap-gene-0.36, maker-scaffold02433-augustus-gene-0.7, maker-scaffold02450-augustus-gene-0.31, maker-scaffold02455-augustus-gene-0.26,
maker-scaffold02524-augustus-gene-0.18, maker-scaffold02530-snap-gene-0.34, maker-scaffold02536-augustus-gene-0.19, maker-scaffold02536-snap-gene-0.21, maker-scaffold02544-augustus-gene-0.20, maker-scaffold02546-augustus-gene-0.22, maker-scaffold02588-snap-gene-0.25, maker-scaffold02616-snap-gene-0.25, maker-scaffold02621-augustus-gene-0.19, maker-scaffold02644-snap-gene-0.43, maker-scaffold02650-snap-gene-0.25, maker-scaffold02656-snap-gene-0.18, maker-scaffold02659-snap-gene-0.28, maker-scaffold02668-snap-gene-0.26, maker-scaffold02669-snap-gene-0.32, maker-scaffold02675-snap-gene-0.17, maker-scaffold02699-augustus-gene-0.15, maker-scaffold02769-augustus-gene-0.21, maker-scaffold02784-augustus-gene-0.30, maker-scaffold02822-augustus-gene-0.24, maker-scaffold02863-snap-gene-0.18, maker-scaffold02881-augustus-gene-0.26, maker-scaffold02900-snap-gene-0.25, maker-scaffold02907-augustus-gene-0.29, maker-scaffold02946-snap-gene-0.18,
maker-scaffold02959-augustus-gene-0.16, maker-scaffold02960-snap-gene-0.18, maker-scaffold02980-augustus-gene-0.9, maker-scaffold02994-augustus-gene-0.11, maker-scaffold03006-augustus-gene-0.27, maker-scaffold03045-snap-gene-0.23, maker-scaffold03046-snap-gene-0.18, maker-scaffold03091-augustus-gene-0.21, maker-scaffold03119-snap-gene-0.24, maker-scaffold03136-snap-gene-0.29, maker-scaffold03141-augustus-gene-0.18, maker-scaffold03145-snap-gene-0.19, maker-scaffold03149-augustus-gene-0.22, maker-scaffold03167-snap-gene-0.20, maker-scaffold03173-augustus-gene-0.17, maker-scaffold03184-snap-gene-0.22, maker-scaffold03252-augustus-gene-0.22, maker-scaffold03265-augustus-gene-0.25, maker-scaffold03265-snap-gene-0.29, maker-scaffold03281-augustus-gene-0.25, maker-scaffold03292-augustus-gene-0.14, maker-scaffold03293-augustus-gene-0.20, maker-scaffold03295-augustus-gene-0.23, maker-scaffold03299-snap-gene-0.26, maker-scaffold03362-snap-gene-0.16,
maker-scaffold03365-augustus-gene-0.21, maker-scaffold03370-snap-gene-0.26, maker-scaffold03378-augustus-gene-0.26, maker-scaffold03406-snap-gene-0.30, maker-scaffold03409-augustus-gene-0.16, maker-scaffold03432-snap-gene-0.32, maker-scaffold03466-augustus-gene-0.15, maker-scaffold03468-augustus-gene-0.33, maker-scaffold03481-augustus-gene-0.13, maker-scaffold03529-augustus-gene-0.15, maker-scaffold03545-augustus-gene-0.17, maker-scaffold03548-snap-gene-0.21, maker-scaffold03552-snap-gene-0.20, maker-scaffold03553-augustus-gene-0.35, maker-scaffold03571-snap-gene-0.18, maker-scaffold03600-snap-gene-0.18, maker-scaffold03629-augustus-gene-0.15, maker-scaffold03656-snap-gene-0.18, maker-scaffold03709-augustus-gene-0.14, maker-scaffold03709-snap-gene-0.15, maker-scaffold03721-snap-gene-0.34, maker-scaffold03725-augustus-gene-0.14, maker-scaffold03755-augustus-gene-0.19, maker-scaffold03763-augustus-gene-0.19, maker-scaffold03781-snap-gene-0.21,
maker-scaffold03806-augustus-gene-0.25, maker-scaffold03810-augustus-gene-0.22, maker-scaffold03827-augustus-gene-0.19, maker-scaffold03834-augustus-gene-0.13, maker-scaffold03843-augustus-gene-0.14, maker-scaffold03888-augustus-gene-0.17, maker-scaffold03906-augustus-gene-0.14, maker-scaffold03926-snap-gene-0.28, maker-scaffold03927-augustus-gene-0.14, maker-scaffold03928-snap-gene-0.21, maker-scaffold03930-augustus-gene-0.12, maker-scaffold03932-augustus-gene-0.26, maker-scaffold03960-snap-gene-0.31, maker-scaffold04009-augustus-gene-0.8, maker-scaffold04027-augustus-gene-0.14, maker-scaffold04120-augustus-gene-0.23, maker-scaffold04143-snap-gene-0.23, maker-scaffold04163-snap-gene-0.27, maker-scaffold04172-snap-gene-0.16, maker-scaffold04202-augustus-gene-0.8, maker-scaffold04209-snap-gene-0.17, maker-scaffold04215-augustus-gene-0.15, maker-scaffold04226-snap-gene-0.27, maker-scaffold04231-augustus-gene-0.27, maker-scaffold04264-augustus-gene-0.12,
maker-scaffold04266-augustus-gene-0.11, maker-scaffold04266-snap-gene-0.13, maker-scaffold04269-augustus-gene-0.26, maker-scaffold04297-snap-gene-0.16, maker-scaffold04300-snap-gene-0.27, maker-scaffold04306-augustus-gene-0.24, maker-scaffold04311-augustus-gene-0.23, maker-scaffold04316-snap-gene-0.19, maker-scaffold04336-augustus-gene-0.21, maker-scaffold04336-snap-gene-0.25, maker-scaffold04359-snap-gene-0.15, maker-scaffold04362-snap-gene-0.22, maker-scaffold04375-augustus-gene-0.14, maker-scaffold04418-augustus-gene-0.7, maker-scaffold04435-snap-gene-0.21, maker-scaffold04441-snap-gene-0.17, maker-scaffold04454-snap-gene-0.12, maker-scaffold04458-snap-gene-0.18, maker-scaffold04480-snap-gene-0.14, maker-scaffold04484-snap-gene-0.20, maker-scaffold04521-snap-gene-0.17, maker-scaffold04522-snap-gene-0.24, maker-scaffold04550-augustus-gene-0.19, maker-scaffold04586-snap-gene-0.14, maker-scaffold04587-snap-gene-0.10,
maker-scaffold04595-snap-gene-0.22, maker-scaffold04599-augustus-gene-0.12, maker-scaffold04609-snap-gene-0.29, maker-scaffold04635-augustus-gene-0.15, maker-scaffold04635-augustus-gene-0.16, maker-scaffold04676-augustus-gene-0.13, maker-scaffold04694-snap-gene-0.21, maker-scaffold04701-snap-gene-0.17, maker-scaffold04722-snap-gene-0.19, maker-scaffold04737-augustus-gene-0.23, maker-scaffold04764-augustus-gene-0.14, maker-scaffold04778-snap-gene-0.9, maker-scaffold04799-snap-gene-0.7, maker-scaffold04829-snap-gene-0.16, maker-scaffold04874-augustus-gene-0.8, maker-scaffold04917-augustus-gene-0.7, maker-scaffold04960-augustus-gene-0.22, maker-scaffold04971-augustus-gene-0.17, maker-scaffold04982-augustus-gene-0.16, maker-scaffold05039-augustus-gene-0.16, maker-scaffold05115-snap-gene-0.28, maker-scaffold05134-augustus-gene-0.15, maker-scaffold05135-augustus-gene-0.5, maker-scaffold05143-augustus-gene-0.16, maker-scaffold05179-augustus-gene-0.16,
maker-scaffold05223-augustus-gene-0.9, maker-scaffold05232-snap-gene-0.20, maker-scaffold05257-augustus-gene-0.10, maker-scaffold05265-snap-gene-0.13, maker-scaffold05266-snap-gene-0.31, maker-scaffold05282-augustus-gene-0.19, maker-scaffold05284-snap-gene-0.20, maker-scaffold05333-snap-gene-0.24, maker-scaffold05337-snap-gene-0.16, maker-scaffold05339-snap-gene-0.12, maker-scaffold05342-snap-gene-0.15, maker-scaffold05361-augustus-gene-0.17, maker-scaffold05386-snap-gene-0.10, maker-scaffold05403-augustus-gene-0.18, maker-scaffold05414-snap-gene-0.10, maker-scaffold05420-snap-gene-0.12, maker-scaffold05461-snap-gene-0.19, maker-scaffold05467-augustus-gene-0.15, maker-scaffold05536-augustus-gene-0.22, maker-scaffold05540-augustus-gene-0.9, maker-scaffold05586-augustus-gene-0.8, maker-scaffold05607-snap-gene-0.22, maker-scaffold05608-snap-gene-0.19, maker-scaffold05628-snap-gene-0.17, maker-scaffold05691-augustus-gene-0.12,
maker-scaffold05712-augustus-gene-0.11, maker-scaffold05834-augustus-gene-0.19, maker-scaffold05838-augustus-gene-0.3, maker-scaffold05840-snap-gene-0.21, maker-scaffold05852-augustus-gene-0.9, maker-scaffold05864-augustus-gene-0.20, maker-scaffold05866-augustus-gene-0.9, maker-scaffold05918-snap-gene-0.15, maker-scaffold05999-snap-gene-0.15, maker-scaffold06006-snap-gene-0.10, maker-scaffold06022-snap-gene-0.7, maker-scaffold06059-snap-gene-0.13, maker-scaffold06143-snap-gene-0.16, maker-scaffold06172-snap-gene-0.20, maker-scaffold06173-augustus-gene-0.12, maker-scaffold06189-snap-gene-0.17, maker-scaffold06195-augustus-gene-0.7, maker-scaffold06208-augustus-gene-0.15, maker-scaffold06306-augustus-gene-0.11, maker-scaffold06322-snap-gene-0.18, maker-scaffold06355-snap-gene-0.14, maker-scaffold06398-snap-gene-0.13, maker-scaffold06446-augustus-gene-0.6, maker-scaffold06453-augustus-gene-0.13, maker-scaffold06455-snap-gene-0.17,
maker-scaffold06462-augustus-gene-0.9, maker-scaffold06492-snap-gene-0.11, maker-scaffold06544-augustus-gene-0.16, maker-scaffold06551-augustus-gene-0.8, maker-scaffold06585-snap-gene-0.10, maker-scaffold06619-snap-gene-0.10, maker-scaffold06643-snap-gene-0.6, maker-scaffold06644-augustus-gene-0.13, maker-scaffold06690-augustus-gene-0.5, maker-scaffold06764-snap-gene-0.13, maker-scaffold06765-augustus-gene-0.11, maker-scaffold06895-snap-gene-0.18, maker-scaffold06925-snap-gene-0.10, maker-scaffold06940-augustus-gene-0.7, maker-scaffold07034-snap-gene-0.26, maker-scaffold07069-snap-gene-0.14, maker-scaffold07075-augustus-gene-0.7, maker-scaffold07098-snap-gene-0.17, maker-scaffold07113-snap-gene-0.14, maker-scaffold07121-snap-gene-0.6, maker-scaffold07123-augustus-gene-0.8, maker-scaffold07146-snap-gene-0.14, maker-scaffold07175-augustus-gene-0.11, maker-scaffold07186-augustus-gene-0.11, maker-scaffold07227-snap-gene-0.23,
maker-scaffold07241-augustus-gene-0.11, maker-scaffold07242-snap-gene-0.8, maker-scaffold07251-augustus-gene-0.9, maker-scaffold07300-augustus-gene-0.6, maker-scaffold07330-snap-gene-0.10, maker-scaffold07339-augustus-gene-0.7, maker-scaffold07430-augustus-gene-0.10, maker-scaffold07438-augustus-gene-0.15, maker-scaffold07495-augustus-gene-0.13, maker-scaffold07538-snap-gene-0.18, maker-scaffold07571-snap-gene-0.12, maker-scaffold07595-augustus-gene-0.9, maker-scaffold07618-augustus-gene-0.17, maker-scaffold07693-snap-gene-0.19, maker-scaffold07736-augustus-gene-0.14, maker-scaffold07757-augustus-gene-0.9, maker-scaffold07757-snap-gene-0.10, maker-scaffold07775-snap-gene-0.18, maker-scaffold07790-snap-gene-0.15, maker-scaffold07847-augustus-gene-0.8, maker-scaffold07854-snap-gene-0.22, maker-scaffold07854-snap-gene-0.23, maker-scaffold07891-augustus-gene-0.7, maker-scaffold07980-snap-gene-0.16, maker-scaffold08004-snap-gene-0.8,
maker-scaffold08029-snap-gene-0.17, maker-scaffold08042-augustus-gene-0.7, maker-scaffold08055-snap-gene-0.16, maker-scaffold08068-augustus-gene-0.13, maker-scaffold08163-augustus-gene-0.11, maker-scaffold08321-augustus-gene-0.10, maker-scaffold08464-augustus-gene-0.6, maker-scaffold08467-snap-gene-0.9, maker-scaffold08515-augustus-gene-0.4, maker-scaffold08608-snap-gene-0.17, maker-scaffold08626-augustus-gene-0.9, maker-scaffold08638-snap-gene-0.12, maker-scaffold08656-augustus-gene-0.8, maker-scaffold08732-snap-gene-0.9, maker-scaffold08802-snap-gene-0.7, maker-scaffold08829-snap-gene-0.9, maker-scaffold08878-augustus-gene-0.15, maker-scaffold08990-snap-gene-0.9, maker-scaffold09020-snap-gene-0.7, maker-scaffold09088-augustus-gene-0.12, maker-scaffold09097-snap-gene-0.14, maker-scaffold09137-augustus-gene-0.8, maker-scaffold09141-snap-gene-0.8, maker-scaffold09142-snap-gene-0.8, maker-scaffold09199-snap-gene-0.13,
maker-scaffold09218-snap-gene-0.11, maker-scaffold09233-augustus-gene-0.11, maker-scaffold09240-augustus-gene-0.19, maker-scaffold09259-snap-gene-0.8, maker-scaffold09292-augustus-gene-0.5, maker-scaffold09335-augustus-gene-0.8, maker-scaffold09408-snap-gene-0.13, maker-scaffold09425-augustus-gene-0.9, maker-scaffold09494-snap-gene-0.11, maker-scaffold09526-snap-gene-0.8, maker-scaffold09561-augustus-gene-0.6, maker-scaffold09569-snap-gene-0.16, maker-scaffold09571-snap-gene-0.8, maker-scaffold09667-augustus-gene-0.8, maker-scaffold09862-snap-gene-0.8, maker-scaffold09907-augustus-gene-0.7, maker-scaffold09926-augustus-gene-0.6, maker-scaffold10045-snap-gene-0.13, maker-scaffold10095-augustus-gene-0.12, maker-scaffold10102-snap-gene-0.8, maker-scaffold10325-augustus-gene-0.4, maker-scaffold10380-snap-gene-0.7, maker-scaffold10414-augustus-gene-0.7, maker-scaffold10427-snap-gene-0.11, maker-scaffold10429-augustus-gene-0.7,
maker-scaffold10448-augustus-gene-0.7, maker-scaffold10559-snap-gene-0.6, maker-scaffold10591-snap-gene-0.12, maker-scaffold10628-snap-gene-0.6, maker-scaffold10658-augustus-gene-0.2, maker-scaffold10664-snap-gene-0.14, maker-scaffold10692-snap-gene-0.12, maker-scaffold10758-snap-gene-0.12, maker-scaffold10831-augustus-gene-0.6, maker-scaffold10860-augustus-gene-0.3, maker-scaffold10872-snap-gene-0.10, maker-scaffold10918-snap-gene-0.10, maker-scaffold10929-augustus-gene-0.10, maker-scaffold10972-snap-gene-0.6, maker-scaffold10973-snap-gene-0.10, maker-scaffold11010-augustus-gene-0.9, maker-scaffold11027-augustus-gene-0.6, maker-scaffold11043-snap-gene-0.6, maker-scaffold11057-snap-gene-0.9, maker-scaffold11127-augustus-gene-0.5, maker-scaffold11132-augustus-gene-0.9, maker-scaffold11142-augustus-gene-0.12, maker-scaffold11174-snap-gene-0.10, maker-scaffold11247-augustus-gene-0.6, maker-scaffold11280-augustus-gene-0.4,
maker-scaffold11293-augustus-gene-0.6, maker-scaffold11347-augustus-gene-0.10, maker-scaffold11465-augustus-gene-0.12, maker-scaffold11791-augustus-gene-0.2, maker-scaffold11921-snap-gene-0.10, maker-scaffold11971-augustus-gene-0.6, maker-scaffold11978-snap-gene-0.7, maker-scaffold12015-snap-gene-0.6, maker-scaffold12092-snap-gene-0.10, maker-scaffold12119-augustus-gene-0.4, maker-scaffold12133-snap-gene-0.4, maker-scaffold12171-augustus-gene-0.5, maker-scaffold12226-augustus-gene-0.8, maker-scaffold12244-augustus-gene-0.7, maker-scaffold12296-augustus-gene-0.5, maker-scaffold12342-augustus-gene-0.8, maker-scaffold12503-augustus-gene-0.3, maker-scaffold12519-augustus-gene-0.10, maker-scaffold12591-augustus-gene-0.5, maker-scaffold12944-augustus-gene-0.4, maker-scaffold13143-augustus-gene-0.5, maker-scaffold13169-augustus-gene-0.3, maker-scaffold13304-snap-gene-0.5, maker-scaffold13448-snap-gene-0.8, maker-scaffold13544-snap-gene-0.7,
maker-scaffold13666-snap-gene-0.11, maker-scaffold13733-augustus-gene-0.5, maker-scaffold13767-snap-gene-0.8, maker-scaffold13824-snap-gene-0.10, maker-scaffold13884-augustus-gene-0.2, maker-scaffold13927-snap-gene-0.8, maker-scaffold13933-snap-gene-0.8, maker-scaffold13960-augustus-gene-0.5, maker-scaffold14113-snap-gene-0.5, maker-scaffold14140-augustus-gene-0.5, maker-scaffold14184-snap-gene-0.3, maker-scaffold14263-augustus-gene-0.2, maker-scaffold14507-augustus-gene-0.7, maker-scaffold14710-snap-gene-0.9, maker-scaffold14861-augustus-gene-0.6, maker-scaffold14877-augustus-gene-0.3, maker-scaffold14923-snap-gene-0.10, maker-scaffold14953-snap-gene-0.3, maker-scaffold15143-snap-gene-0.6, maker-scaffold15259-augustus-gene-0.3, maker-scaffold15314-augustus-gene-0.3, maker-scaffold15340-snap-gene-0.7, maker-scaffold15432-snap-gene-0.6, maker-scaffold15504-snap-gene-0.8, maker-scaffold15602-augustus-gene-0.2,
maker-scaffold15610-augustus-gene-0.4, maker-scaffold15693-augustus-gene-0.4, maker-scaffold15698-snap-gene-0.0, maker-scaffold15728-snap-gene-0.11, maker-scaffold15861-snap-gene-0.3, maker-scaffold15901-snap-gene-0.6, maker-scaffold15915-snap-gene-0.4, maker-scaffold15976-augustus-gene-0.4, maker-scaffold16016-augustus-gene-0.5, maker-scaffold16025-snap-gene-0.6, maker-scaffold16498-augustus-gene-0.2, maker-scaffold16586-augustus-gene-0.5, maker-scaffold16819-snap-gene-0.6, maker-scaffold16864-augustus-gene-0.8, maker-scaffold16891-augustus-gene-0.2, maker-scaffold16973-snap-gene-0.9, maker-scaffold17037-snap-gene-0.5, maker-scaffold17290-snap-gene-0.3, maker-scaffold17377-snap-gene-0.8, maker-scaffold17585-snap-gene-0.5, maker-scaffold17662-augustus-gene-0.3, maker-scaffold18108-augustus-gene-0.2, maker-scaffold18217-augustus-gene-0.4, maker-scaffold18409-augustus-gene-0.5, maker-scaffold18588-augustus-gene-0.2,
maker-scaffold18589-augustus-gene-0.2, maker-scaffold18643-augustus-gene-0.2, maker-scaffold18714-snap-gene-0.2, maker-scaffold18715-augustus-gene-0.2, maker-scaffold18922-snap-gene-0.8, maker-scaffold18986-snap-gene-0.2, maker-scaffold19254-augustus-gene-0.5, maker-scaffold19472-augustus-gene-0.2, maker-scaffold19822-augustus-gene-0.2, maker-scaffold19990-snap-gene-0.6, maker-scaffold19998-augustus-gene-0.3, maker-scaffold20060-augustus-gene-0.7, maker-scaffold20114-augustus-gene-0.2, maker-scaffold20184-snap-gene-0.5, maker-scaffold20253-augustus-gene-0.7, maker-scaffold21058-snap-gene-0.3, maker-scaffold21675-augustus-gene-0.2, maker-scaffold21929-augustus-gene-0.2, maker-scaffold22171-snap-gene-0.3, maker-scaffold22364-augustus-gene-0.7, maker-scaffold22497-augustus-gene-0.3, maker-scaffold22524-snap-gene-0.4, maker-scaffold22548-augustus-gene-0.2, maker-scaffold22723-augustus-gene-0.3, maker-scaffold23112-snap-gene-0.5,
maker-scaffold23187-augustus-gene-0.2, maker-scaffold23546-snap-gene-0.4, maker-scaffold24480-augustus-gene-0.5, maker-scaffold24785-snap-gene-0.3, maker-scaffold24938-snap-gene-0.5, maker-scaffold24947-augustus-gene-0.4, maker-scaffold25077-augustus-gene-0.2, maker-scaffold26228-snap-gene-0.4, maker-scaffold26252-snap-gene-0.2, maker-scaffold26796-snap-gene-0.7, maker-scaffold27172-augustus-gene-0.4, maker-scaffold27485-augustus-gene-0.4, maker-scaffold27551-augustus-gene-0.3, maker-scaffold27594-snap-gene-0.4, maker-scaffold27624-snap-gene-0.2, maker-scaffold28256-augustus-gene-0.2, maker-scaffold28713-snap-gene-0.2, maker-scaffold29115-augustus-gene-0.2, maker-scaffold30277-snap-gene-0.3, maker-scaffold31775-snap-gene-0.3, maker-scaffold31803-snap-gene-0.3, maker-scaffold32126-augustus-gene-0.1, maker-scaffold32228-augustus-gene-0.4, maker-scaffold32882-snap-gene-0.4, maker-scaffold34523-snap-gene-0.2,
maker-scaffold34656-augustus-gene-0.3, maker-scaffold34918-snap-gene-0.2, maker-scaffold35420-snap-gene-0.1, maker-scaffold38392-augustus-gene-0.2, maker-scaffold39312-snap-gene-0.2, maker-scaffold39414-augustus-gene-0.2, maker-scaffold39734-augustus-gene-0.2, maker-scaffold40643-augustus-gene-0.3, snap_masked-scaffold00125-abinit-gene-0.20, snap_masked-scaffold00136-abinit-gene-1.12, snap_masked-scaffold00234-abinit-gene-1.16, snap_masked-scaffold00289-abinit-gene-0.26, snap_masked-scaffold00353-abinit-gene-1.13, snap_masked-scaffold00551-abinit-gene-1.13, snap_masked-scaffold00557-abinit-gene-1.11, snap_masked-scaffold00665-abinit-gene-0.26, snap_masked-scaffold00731-abinit-gene-0.17, snap_masked-scaffold01056-abinit-gene-0.13, snap_masked-scaffold01117-abinit-gene-0.27, snap_masked-scaffold01134-abinit-gene-0.30, snap_masked-scaffold01198-abinit-gene-0.20, snap_masked-scaffold01219-abinit-gene-0.11, snap_masked-scaffold01258-abinit-gene-0.29, snap_masked-scaffold01342-abinit-gene-0.26, snap_masked-scaffold01586-abinit-gene-0.24,
snap_masked-scaffold01667-abinit-gene-0.27, snap_masked-scaffold01707-abinit-gene-0.17, snap_masked-scaffold01939-abinit-gene-0.14, snap_masked-scaffold01942-abinit-gene-0.22, snap_masked-scaffold02097-abinit-gene-0.8, snap_masked-scaffold02314-abinit-gene-0.8, snap_masked-scaffold02339-abinit-gene-0.18, snap_masked-scaffold02641-abinit-gene-0.10, snap_masked-scaffold02669-abinit-gene-0.12, snap_masked-scaffold02726-abinit-gene-0.13, snap_masked-scaffold02982-abinit-gene-0.17, snap_masked-scaffold03205-abinit-gene-0.18, snap_masked-scaffold03218-abinit-gene-0.14, snap_masked-scaffold03318-abinit-gene-0.22, snap_masked-scaffold03390-abinit-gene-0.20, snap_masked-scaffold03433-abinit-gene-0.14, snap_masked-scaffold03664-abinit-gene-0.17, snap_masked-scaffold04057-abinit-gene-0.11, snap_masked-scaffold04299-abinit-gene-0.15, snap_masked-scaffold04309-abinit-gene-0.9, snap_masked-scaffold04346-abinit-gene-0.17, snap_masked-scaffold04399-abinit-gene-0.8, snap_masked-scaffold04563-abinit-gene-0.3, snap_masked-scaffold04647-abinit-gene-0.8, snap_masked-scaffold04659-abinit-gene-0.6,
snap_masked-scaffold04890-abinit-gene-0.16, snap_masked-scaffold04915-abinit-gene-0.3, snap_masked-scaffold04984-abinit-gene-0.6, snap_masked-scaffold05138-abinit-gene-0.9, snap_masked-scaffold06134-abinit-gene-0.15, snap_masked-scaffold06135-abinit-gene-0.14, snap_masked-scaffold06163-abinit-gene-0.13, snap_masked-scaffold06418-abinit-gene-0.4, snap_masked-scaffold06649-abinit-gene-0.3, snap_masked-scaffold06808-abinit-gene-0.6, snap_masked-scaffold06847-abinit-gene-0.3, snap_masked-scaffold07316-abinit-gene-0.11, snap_masked-scaffold07503-abinit-gene-0.5, snap_masked-scaffold07556-abinit-gene-0.1, snap_masked-scaffold08099-abinit-gene-0.7, snap_masked-scaffold08322-abinit-gene-0.9, snap_masked-scaffold08584-abinit-gene-0.10, snap_masked-scaffold08856-abinit-gene-0.3, snap_masked-scaffold08891-abinit-gene-0.5, snap_masked-scaffold08997-abinit-gene-0.6, snap_masked-scaffold09034-abinit-gene-0.2, snap_masked-scaffold09290-abinit-gene-0.2, snap_masked-scaffold09352-abinit-gene-0.3, snap_masked-scaffold09803-abinit-gene-0.10, snap_masked-scaffold09860-abinit-gene-0.8,
snap_masked-scaffold10615-abinit-gene-0.4, snap_masked-scaffold10806-abinit-gene-0.2, snap_masked-scaffold11031-abinit-gene-0.5, snap_masked-scaffold11247-abinit-gene-0.3, snap_masked-scaffold11291-abinit-gene-0.9, snap_masked-scaffold11361-abinit-gene-0.0, snap_masked-scaffold11586-abinit-gene-0.6, snap_masked-scaffold11589-abinit-gene-0.5, snap_masked-scaffold11919-abinit-gene-0.5, snap_masked-scaffold12685-abinit-gene-0.2, snap_masked-scaffold13401-abinit-gene-0.4, snap_masked-scaffold14478-abinit-gene-0.2, snap_masked-scaffold15883-abinit-gene-0.9, snap_masked-scaffold19869-abinit-gene-0.5, snap_masked-scaffold21023-abinit-gene-0.1, snap_masked-scaffold23749-abinit-gene-0.1, snap_masked-scaffold24205-abinit-gene-0.0, snap_masked-scaffold26012-abinit-gene-0.1, snap_masked-scaffold27663-abinit-gene-0.1, snap_masked-scaffold28774-abinit-gene-0.1, snap_masked-scaffold31833-abinit-gene-0.1, snap_masked-scaffold32362-abinit-gene-0.5, snap_masked-scaffold34816-abinit-gene-0.3, snap_masked-scaffold36134-abinit-gene-0.5, snap_masked-scaffold37645-abinit-gene-0.4,
snap_masked-scaffold40955-abinit-gene-0.3
